MapMan bin: RNA processing > pre-mRNA splicing > U2-type-intron-specific major spliceosome > U1 small nuclear ribonucleoprotein particle (snRNP)
Species: Oryza sativa ssp. indica
Database: MapMan bin assignment (PLAZA 5.0)
Identifier: 16.2.1.1
Parent bin: RNA processing > pre-mRNA splicing > U2-type-intron-specific major spliceosome
Child terms with annotated genes: RNA processing > pre-mRNA splicing > U2-type-intron-specific major spliceosome > U1 small nuclear ribonucleoprotein particle (snRNP) > protein factor (U1A) (1); RNA processing > pre-mRNA splicing > U2-type-intron-specific major spliceosome > U1 small nuclear ribonucleoprotein particle (snRNP) > protein factor (U1C) (1); RNA processing > pre-mRNA splicing > U2-type-intron-specific major spliceosome > U1 small nuclear ribonucleoprotein particle (snRNP) > pre-mRNA splicing regulator (DDX5) (2); RNA processing > pre-mRNA splicing > U2-type-intron-specific major spliceosome > U1 small nuclear ribonucleoprotein particle (snRNP) > accessory protein activities (8)

RNA processing > pre-mRNA splicing > U2-type-intron-specific major spliceosome > U1 small nuclear ribonucleoprotein particle (snRNP) > protein factor (U1A) (1):
OsR498G0509767300.01

RNA processing > pre-mRNA splicing > U2-type-intron-specific major spliceosome > U1 small nuclear ribonucleoprotein particle (snRNP) > protein factor (U1C) (1):
OsR498G0203377000.01

RNA processing > pre-mRNA splicing > U2-type-intron-specific major spliceosome > U1 small nuclear ribonucleoprotein particle (snRNP) > pre-mRNA splicing regulator (DDX5) (2):
OsR498G0102555000.01, OsR498G0100341800.01

RNA processing > pre-mRNA splicing > U2-type-intron-specific major spliceosome > U1 small nuclear ribonucleoprotein particle (snRNP) > accessory protein activities (8):
- OsR498G0101168800.01
- OsR498G0204265700.01
- OsR498G0305440600.01
- OsR498G0307353600.01
- OsR498G0714217600.01
- OsR498G0815961400.01
- OsR498G0816087000.01
- OsR498G1018938800.01
